Peroxisome - Brucella pseudintermedia
KEGG pathway bpsn04146
Organism: Brucella pseudintermedia (Prokaryotes > Bacteria > Alphaproteobacteria > Brucella)
Genes are placed on KEGG's reference pathway by orthology. The organism may not use every step.
Class: Cellular Processes > Transport and catabolism

## Genes
  NIK97_10790: long-chain fatty acid--CoA ligase [K01897; EC 6.2.1.3]
  nudC (NIK97_09465): NAD(+) diphosphatase [K03426; EC 3.6.1.22]
  NIK97_03730: NADP-dependent isocitrate dehydrogenase [K00031; EC 1.1.1.42]
  NIK97_09570: hydroxymethylglutaryl-CoA lyase [K01640; EC 4.1.3.4]
  katA (NIK97_14725): catalase [K03781; EC 1.11.1.6]
  NIK97_18185: catalase [K03781; EC 1.11.1.6]
  sodC (NIK97_19890): superoxide dismutase [Cu-Zn] SodC [K04565; EC 1.15.1.1]
  NIK97_00315: superoxide dismutase [K04564; EC 1.15.1.1]
  NIK97_11110: superoxide dismutase [K04564; EC 1.15.1.1]
